MapMan bin: Protein modification > phosphorylation > TKL protein kinase superfamily > receptor-like protein kinase (RLCK-XII)
Species: Eragrostis curvula
Database: MapMan bin assignment (PLAZA 5.0)
Identifier: 18.4.1.42
Parent bin: Protein modification > phosphorylation > TKL protein kinase superfamily

Genes assigned to this bin (7):
EJB05_03769, EJB05_03786, EJB05_08124, EJB05_23294, EJB05_23539, EJB05_23548, EJB05_40251
